Glycerol degradation via glycerol kinase pathway in Brenneria rubrifaciens

Class: Polyol metabolism. Proteins placed by automatic annotation (unreviewed entries).

Sub-pathway: sn-glycerol 3-phosphate from glycerol
Step 1 of 1: glycerol kinase (EC 2.7.1.30). Genes: glpK (EH207_16710, A0A4P8QWN2)
  glycerol + ATP = sn-glycerol 3-phosphate + ADP + H(+) [RHEA:21644]
